Organism: Zea mays
Source: MapMan bin assignment (MapMan store resource 537)

Genes assigned to this bin (1):
- LOC732742 (4-alpha-L-fucosyltransferase)

MapMan bin: Protein modification > glycosylation > N-linked glycosylation > complex N-glycan maturation > alpha-1,4-fucosyltransferase
Identifier: 18.1.1.6.10
Parent bin: Protein modification > glycosylation > N-linked glycosylation > complex N-glycan maturation
